AMP biosynthesis via salvage pathway in Spheniscus mendiculus

Class: Purine metabolism. Proteins placed by automatic annotation (unreviewed entries).

Sub-pathway: AMP from adenosine
Step 1 of 1: adenosine kinase (EC 2.7.1.20). Genes: ADK (FQV24_0004382, A0A8J4MVU4)
  adenosine + ATP = AMP + ADP + H(+) [RHEA:20824]
